Carbohydrate-active enzymes of one genome, by CAZy family (locus or protein name [GenBank protein]).
Glycoside Hydrolases (GH) in 12 proteins; GlycosylTransferases (GT) in 1 proteins; Carbohydrate Esterases (CE) in 2 proteins

GH1 (3): CXP39_00055 [AUF83204.1]; CXP39_00095 [AUF83211.1]; CXP39_03710 [AUF83871.1]
GH13 (1): CXP39_02935 [AUF83740.1]
GH18 (3): CXP39_01290 [AUF83436.1]; CXP39_02775 [AUF83708.1]; CXP39_02780 [AUF83709.1]
GH31 (1): CXP39_01990 [AUF83562.1]
GH32 (2): CXP39_00380 [AUF83267.1]; CXP39_02825 [AUF83718.1]
GH53 (1): CXP39_01335 (fragment) [AUF83445.1]
GH85+GH85 (1): CXP39_03605 [AUF83850.1]
GTnc (1): CXP39_03415 [AUF83815.1]
CE4 (1): CXP39_00315 [AUF83254.1]
CE9 (1): CXP39_01950 (NagA) [AUF83554.1]

Name of this entry: Mesoplasma syrphidae YJS.